Gut microbiome atlas model msp_0270: Ubiquinone and other terpenoid-quinone biosynthesis
Organism: unclassified Clostridiales 5 (metagenomic species pangenome msp_0270)
12 reactions.
The model file names no subsystems; reactions are grouped by the subsystem or pathway that their identifiers have in BiGG, VMH, KEGG or MetaCyc, so a group may be only a fragment of its pathway.

1. L-Tyrosine:2-oxoglutarate aminotransferase, EC 2.6.1.1, 2.6.1.1, 2.6.1.9, 2.6.1.5, 2.6.1.57, 2.6.1.9
   2-Oxoglutarate + L-Tyrosine ⇌ L-Glutamate + p-hydroxyphenylpyruvate  (cytosol)

2. Chorismate hydroxymutase, EC 5.4.4.2, 5.4.99.6
   Chorismate ⇌ Isochorismate  (cytosol)

3. O-succinylbenzoate-CoA synthase, EC 4.2.1.-, 4.2.1.113
   SHCHC → H2O + Succinylbenzoate  (cytosol)

4. Octaprenyl-hydroxybenzoate decarboxylase, EC 4.1.1.-
   H+ + 3-Octaprenyl-4-hydroxybenzoate → CO2 + 2-Octaprenylphenol  (cytosol)

5. 2-octaprenyl-6-hydroxyphenol methylase, EC 2.1.1.64
   S-Adenosyl-L-methionine + 2-Octaprenyl-6-hydroxyphenol → S-Adenosyl-homocysteine + H+ + 2-Octaprenyl-6-methoxyphenol  (cytosol)

6. 3-demethylubiquinone-9 3-o-methyltransferase, EC 2.1.1.64
   S-Adenosyl-L-methionine + 2-Octaprenyl-3-methyl-5-hydroxy-6-methoxy-1,4-benzoquinone ⇌ S-Adenosyl-homocysteine + Ubiquinone-8  (cytosol)

7. S-adenosyl-L-methionine:3-polyprenylcatechol 1-O-methyltransferase, EC 2.1.1.-
   S-Adenosyl-L-methionine + 3-Polyprenylcatechol ⇌ S-Adenosyl-homocysteine + 2-Polyprenyl-6-methoxyphenol  (cytosol)

8. rxn03397, EC 2.1.1.-
   S-Adenosyl-L-methionine + 2-Octaprenyl-6-methoxy-1,4-benzoquinone → S-Adenosyl-homocysteine + H+ + 2-Octaprenyl-3-methyl-6-methoxy-1,4-benzoquinone  (cytosol)

9. rxn04674, EC 2.1.1.-
   S-Adenosyl-L-methionine + Demethylphylloquinone → S-Adenosyl-homocysteine + H+ + Vitamin K1  (cytosol)

10. s-adenosylmethione:2-demethylmenaquinol methyltransferase, EC 2.1.1.-
   S-Adenosyl-L-methionine + H+ + 2dmmq7 → S-Adenosyl-homocysteine + mql7  (cytosol)

11. rxn07332, EC 2.1.1.-, 2.1.1.295
   S-Adenosyl-L-methionine + 2-Methyl-6-phytylquinol → S-Adenosyl-homocysteine + H+ + 2,3-Dimethyl-5-phytylquinol  (cytosol)

12. rxn11642, EC 4.1.1.-
   CO2 + 2-Polyprenylphenol ⇌ H+ + 4-Hydroxy-3-polyprenylbenzoate  (cytosol)